# Selenocompound metabolism - Candidatus Protochlamydia naegleriophila
KEGG pathway pnl00450
Organism: Candidatus Protochlamydia naegleriophila (Prokaryotes > Bacteria > Chlamydiota > Protochlamydia)
Derived from the reference map by orthology, which does not show that the pathway is active here.
Class: Metabolism > Metabolism of other amino acids

[Reactions]
  L-Selenocysteine => L-Alanine + Hydrogen selenide. L-Selenocysteine + Reduced acceptor <=> Hydrogen selenide + L-Alanine + Acceptor (R03599, EC 4.4.1.16). Catalysed by cysteine desulfurase / selenocysteine lyase: PNK_0193.
  Se-Methyl-L-selenocysteine => Methaneselenol. Se-Methyl-L-selenocysteine + H2O <=> Pyruvate + Ammonia + Methaneselenol (R09366, EC 4.4.1.1). Catalysed by cystathionine gamma-lyase: metC (PNK_0515), metB (PNK_0966).
  L-Selenomethionine => Methaneselenol. L-Selenomethionine + H2O <=> Methaneselenol + Ammonia + 2-Oxobutanoate (R04770, EC 4.4.1.1). Catalysed by cystathionine gamma-lyase: metC, metB.
  L-Selenomethionine => Selenomethionyl-tRNA(Met). ATP + L-Selenomethionine + tRNA(Met) <=> AMP + Diphosphate + Selenomethionyl-tRNA(Met) (R04773, EC 6.1.1.10). Catalysed by methionyl-tRNA synthetase: metG (PNK_1386).
  Selenite => Hydrogen selenide. Hydrogen selenide + 3 NADP+ + 3 H2O <=> Selenite + 3 NADPH + 5 H+ (R03596, EC 1.8.1.9). Catalysed by thioredoxin reductase (NADPH): trxB (PNK_0916).
  Methylselenic acid => Methaneselenol. 2 NADPH + 2 H+ + Methylselenic acid <=> 2 NADP+ + 2 H2O + Methaneselenol (R09372, EC 1.8.1.9). Catalysed by thioredoxin reductase (NADPH): trxB.
